Exchange and demand reactions in Alcanivorax nanhaiticus 19 m 6
Subsystem of EMBL GEMs Alcanivorax nanhaiticus 19 m 6, a genome-scale metabolic model of Alcanivorax nanhaiticus 19 m 6. It holds 120 reactions.

Boundary reactions, extracellular space, both ways: D-Glucose; H2O; H+; 2-Phosphoglycolate; 3,4-Dihydroxybenzoate; L-Leucine; 3-Methylbutanoic acid; 4-Hydroxybenzaldehyde; L-Alanine; Chloride; L-Arabinose; Acetaldehyde; Acetate; Choline; Phosphate; Ammonium; Acetamide; L-Malate; D-Alanyl-D-alanine; L-Asparagine; D-Alanine; Glycine; L-Arginine; Allantoin; Fe3+; L-Lysine; L-Aspartate; Arsenite; Arsenate; Potassium; L-Proline; Methanol; Butyrate (n-C4:0); Benzyl alcohol; Benzoate; Calcium; Choline sulfate; Magnesium; Mn2+; Co2+; Zinc; Succinate; Formate; Cold adapted KDO(2)-lipid (A); CO2; Cu2+; Cu+; O2; L-Glutamate; Diacetyl; Decanoate (n-C10:0); Dodecanoate (n-C12:0); D-Serine; Hexadecanoate (n-C16:0); Hexadecenoate (n-C16:1); Octadecanoate (n-C18:0); Octadecenoate (n-C18:1); Tetradecanoate (n-C14:0); Ethanolamine; Ethanol; H2; Fe2+; Enterochelin; Fe-enterobactin; D-Fructose; Sn-Glycero-3-phosphoethanolamine; Glycerophosphoglycerol; Reduced glutathione; D-Gluconate; D-Glucuronate; Glycerol; 4-Amino-4-deoxy-L-arabinose modified core oligosaccharide lipid A (G. metallireducens, variant 1); Oxidized glutathione; Hydrogen peroxide; Guanine; Hydrogen sulfide; L-Histidine; 4-Hydroxyphenylacetate; Hypoxanthine; Isobutyrate; L-Isoleucine; KDO(2)-lipid IV(A); KDO(2)-lipid (A); L-Lactate; D-Malate; Molybdate; Undecaprenyl diphosphate; Nitrite; Nitrate; Nitric oxide; Octanoate (n-C8:0); Propionate (n-C3:0); Phenylpropanoate; L-Prolinylglycine; Pyridoxine; Pyruvate; Sulfate; L-Valine; Spermidine; Urea; Salmochelin-S4-Fe-III; Salmochelin-S4; Shikimate; Sulfur; L-tartrate; Trimethylamine; Trimethylamine N-oxide; Toluene; Thiosulfate; Tetradecenoate (n-C14:1); Undecaprenyl phosphate; Uracil.
Boundary reactions, cytosol, leaves the system: 2-Octaprenyl-6-hydroxyphenol; P-Cresol; 4-Hydroxy-benzyl alcohol; 5'-deoxyribose; Bis-molybdopterin guanine dinucleotide; Heme O; Lipoate (protein bound); Siroheme.